Pathway: Carbon fixation in photosynthetic organisms - Streptomyces vinaceus
KEGG pathway svn00710
Organism: Streptomyces vinaceus (Prokaryotes > Bacteria > Actinomycetota > Streptomyces)
Derived from the reference map by orthology, which does not show that the pathway is active here.
Class: Metabolism > Energy metabolism

## CAM (Crassulacean acid metabolism), dark (module M00168, complete in this genome)
1. Phosphoenolpyruvate + CO2 => Oxaloacetate. Orthophosphate + Oxaloacetate <=> H2O + Phosphoenolpyruvate + CO2 (R00345, EC 4.1.1.31). Catalysed by phosphoenolpyruvate carboxylase: CP980_20115.
2. Oxaloacetate => (S)-Malate. (S)-Malate + NAD+ <=> Oxaloacetate + NADH + H+ (R00342, EC 1.1.1.37). Catalysed by malate dehydrogenase: CP980_13285.

## Reductive pentose phosphate cycle (Calvin cycle) (module M00165, partly present)
1. CO2 + D-Ribulose 1,5-bisphosphate => 3-Phospho-D-glycerate. Reaction R00024. No gene is listed for this step.
2. 3-Phospho-D-glycerate => 3-Phospho-D-glyceroyl phosphate. ATP + 3-Phospho-D-glycerate <=> ADP + 3-Phospho-D-glyceroyl phosphate (R01512, EC 2.7.2.3). Catalysed by phosphoglycerate kinase: CP980_25250.
3. 3-Phospho-D-glyceroyl phosphate => D-Glyceraldehyde 3-phosphate. D-Glyceraldehyde 3-phosphate + Orthophosphate + NAD+ <=> 3-Phospho-D-glyceroyl phosphate + NADH + H+ (R01061, EC 1.2.1.12). Catalysed by glyceraldehyde 3-phosphate dehydrogenase (phosphorylating): gap (CP980_25245), CP980_30930.
4. D-Glyceraldehyde 3-phosphate <=> Glycerone phosphate (R01015, EC 5.3.1.1). Catalysed by triosephosphate isomerase (TIM): CP980_25255.
5. D-Glyceraldehyde 3-phosphate + Glycerone phosphate => D-Fructose 1,6-bisphosphate. D-Fructose 1,6-bisphosphate <=> Glycerone phosphate + D-Glyceraldehyde 3-phosphate (R01068, EC 4.1.2.13). Catalysed by fructose-bisphosphate aldolase, class II: CP980_16065, CP980_29750.
6. D-Fructose 1,6-bisphosphate => D-Fructose 6-phosphate. D-Fructose 1,6-bisphosphate + H2O <=> D-Fructose 6-phosphate + Orthophosphate (R00762, EC 3.1.3.11). Catalysed by fructose-1,6-bisphosphatase II: glpX (CP980_12305).
7. D-Fructose 6-phosphate + D-Glyceraldehyde 3-phosphate <=> D-Erythrose 4-phosphate + D-Xylulose 5-phosphate (R01067, EC 2.2.1.1). Catalysed by transketolase: CP980_05790, CP980_25295, CP980_33430, CP980_33435.
8. D-Erythrose 4-phosphate + Glycerone phosphate => Sedoheptulose 1,7-bisphosphate. Sedoheptulose 1,7-bisphosphate <=> Glycerone phosphate + D-Erythrose 4-phosphate (R01829, EC 4.1.2.13). Catalysed by fructose-bisphosphate aldolase, class II: CP980_16065, CP980_29750.
9. From the product of step 7: D-Erythrose 4-phosphate + D-Fructose 6-phosphate => Sedoheptulose 7-phosphate + D-Glyceraldehyde 3-phosphate. Sedoheptulose 7-phosphate + D-Glyceraldehyde 3-phosphate <=> D-Erythrose 4-phosphate + D-Fructose 6-phosphate (R08575, EC 2.2.1.2). Catalysed by transaldolase: tal (CP980_25290).
10. From the product of step 8: Sedoheptulose 1,7-bisphosphate => Sedoheptulose 7-phosphate. Reaction R01845. No gene is listed for this step.
11. Sedoheptulose 7-phosphate + D-Glyceraldehyde 3-phosphate <=> D-Ribose 5-phosphate + D-Xylulose 5-phosphate (R01641, EC 2.2.1.1). Catalysed by transketolase: CP980_05790, CP980_25295, CP980_33430, CP980_33435.
12. D-Ribose 5-phosphate <=> D-Ribulose 5-phosphate (R01056, EC 5.3.1.6). Catalysed by ribose 5-phosphate isomerase B: CP980_22075.
13. From the product of step 11: D-Xylulose 5-phosphate => D-Ribulose 5-phosphate. D-Ribulose 5-phosphate <=> D-Xylulose 5-phosphate (R01529, EC 5.1.3.1). Catalysed by ribulose-phosphate 3-epimerase: rpe (CP980_27435).
14. D-Ribulose 5-phosphate => D-Ribulose 1,5-bisphosphate. Reaction R01523. No gene is listed for this step.

## Further reactions
* Pyruvate => Phosphoenolpyruvate. ATP + Pyruvate + Orthophosphate <=> AMP + Phosphoenolpyruvate + Diphosphate (R00206, EC 2.7.9.1). Catalysed by pyruvate, orthophosphate dikinase: CP980_22665.

## Modules complete in this genome
* CAM (Crassulacean acid metabolism), dark (M00168)
